Pyridoxine 5'-phosphate biosynthesis in Rhipidura dahli

Class: Cofactor biosynthesis. Proteins placed by automatic annotation (unreviewed entries).

Sub-pathway: pyridoxine 5'-phosphate from D-erythrose 4-phosphate
Step 3 of 5: phosphoserine transaminase (EC 2.6.1.52). Genes: Psat1 (RHIDAH_R02754, A0A7K9WFN1)
  O-phospho-L-serine + 2-oxoglutarate = 3-phosphooxypyruvate + L-glutamate [RHEA:14329]
